MapMan bin: Amino acid metabolism > biosynthesis > aspartate family > aspartate-derived amino acids > isoleucine > acetolactate synthase complex > regulatory subunit
Species: Selaginella moellendorffii
Database: MapMan bin assignment (PLAZA 5.0)
Identifier: 4.1.2.2.8.3.2
Parent bin: Amino acid metabolism > biosynthesis > aspartate family > aspartate-derived amino acids > isoleucine > acetolactate synthase complex

Genes assigned to this bin (1):
- SMO169G0200
